Protein modification > phosphorylation > CMGC protein kinase superfamily > CDK protein kinase families > protein kinase (CDKE/CDK8)
Populus trichocarpa, MapMan bin assignment (PLAZA 5.0)

Identifier: 18.4.3.1.5
Parent bin: Protein modification > phosphorylation > CMGC protein kinase superfamily > CDK protein kinase families

Genes assigned to this bin (2):
- LOC7467062 (cyclin-dependent kinase E-1)
- LOC7497868 (cyclin-dependent kinase E-1)
